Pathway: Mismatch repair - Cimex lectularius (bed bug)
KEGG pathway clec03430
Organism: Cimex lectularius (bed bug) (Eukaryotes > Animals > Insects > other Insecta)
Projected from a reference pathway through KEGG orthologs, so not all of it need apply to this organism.
Class: Genetic Information Processing > Replication and repair

Genes:
- mtSSB (106661332): single-stranded DNA-binding protein, mitochondrial [K03111]
- Pms2 (106666031): mismatch repair endonuclease PMS2 [K10858]
- Mlh1 (106667043): DNA mismatch repair protein Mlh1 isoform X1 [K08734]
- Msh6 (106668181): DNA mismatch repair protein Msh6 [K08737]
- 106665222: DNA mismatch repair protein Msh2-like [K08735]
- 106665092: replication factor C subunit 1-like [K10754]
- RfC4 (106674275): replication factor C subunit 2 [K10755]
- 106666101: replication factor C subunit 4 [K10755]
- RfC3 (106672181): replication factor C subunit 5 [K10756]
- RfC38 (106662908): replication factor C subunit 3 [K10756]
- PCNA (106667644): proliferating cell nuclear antigen [K04802]
- tos (106662886): exonuclease 1 isoform X1 [K10746; EC 3.1.-.-]
- RpA-70 (106662336): replication protein A 70 kDa DNA-binding subunit [K07466]
- RPA2 (106667901): replication protein A 32 kDa subunit-B [K10739]
- 106666821: uncharacterized protein LOC106666821 isoform X2 [K10740]
- PolD1 (106670528): DNA polymerase delta catalytic subunit isoform X1 [K02327; EC 2.7.7.7]
- PolD2 (106673387): DNA polymerase delta subunit 2 isoform X1 [K02328]
- 106665136: DNA polymerase delta subunit 3-like [K03504]
- DNAlig1 (106661569): DNA ligase 1 isoform X1 [K10747; EC 6.5.1.1, 6.5.1.6, 6.5.1.7]
